# Nucleotide excision repair - Streptococcus parapneumoniae
KEGG pathway spam03420
Organism: Streptococcus parapneumoniae (Prokaryotes > Bacteria > Bacilli > Streptococcus)
The steps and any description are KEGG's general ones. This genome's genes are matched to them by orthology.
Only part of this genome's gene assignments is listed here.
Class: Genetic Information Processing > Replication and repair

Nucleotide excision repair (NER) is a mechanism to recognize and repair bulky DNA damage caused by compounds, environmental carcinogens, and exposure to UV-light. In humans hereditary defects in the NER pathway are linked to at least three diseases: xeroderma pigmentosum (XP), Cockayne syndrome (CS), and trichothiodystrophy (TTD). The repair of damaged DNA involves at least 30 polypeptides within two different sub-pathways of NER known as transcription-coupled repair (TCR-NER) and global genome repair (GGR-NER). TCR refers to the expedited repair of lesions located in the actively transcribed strand of genes by RNA polymerase II (RNAP II). In GGR-NER the first step of damage recognition involves XPC-hHR23B complex together with XPE complex (in prokaryotes, uvrAB complex). The following steps of GGR-NER and TCR-NER are similar.

## Genes
- ligA (SP4011_10520): DNA ligase (NAD+) [K01972; EC 6.5.1.2]
- polI (SP4011_00520): DNA polymerase I [K02335; EC 2.7.7.7]
- pcrA (SP4011_12220): ATP-dependent DNA helicase UvrD/PcrA/SRS2 [K03657; EC 5.6.2.4]
- uvrA (SP4011_20010): excinuclease ABC subunit A [K03701]
- uvrB (SP4011_09490): excinuclease ABC subunit B [K03702]
- uvrC (SP4011_16590): excinuclease ABC subunit C [K03703]
- mfd (SP4011_00260): transcription-repair coupling factor (superfamily II helicase) [K03723; EC 5.6.2.4]
